Pentose and glucuronate interconversion in Ileibacterium valens

Class: Carbohydrate metabolism. Proteins placed by automatic annotation (unreviewed entries).

Member: mannonate dehydratase (EC 4.2.1.8). Genes: uxuA (BO222_02115, A0A1U7NIB3)
  D-mannonate = 2-dehydro-3-deoxy-D-gluconate + H2O [RHEA:20097]
